Pathway: Adherens junction - Tupaia chinensis (Chinese tree shrew)
KEGG pathway tup04520
Organism: Tupaia chinensis (Chinese tree shrew) (Eukaryotes > Animals > Mammals > Scandentia)
The steps and any description are KEGG's general ones. This genome's genes are matched to them by orthology.
Class: Cellular Processes > Cellular community - eukaryotes

Cell-cell adherens junctions (AJs), the most common type of intercellular adhesions, are important for maintaining tissue architecture and cell polarity and can limit cell movement and proliferation. At AJs, E-cadherin serves as an essential cell adhesion molecules (CAMs). The cytoplasmic tail binds beta-catenin, which in turn binds alpha-catenin. Alpha-catenin is associated with F-actin bundles directly and indirectly. The integrity of the cadherin-catenin complex is negatively regulated by phosphorylation of beta-catenin by receptor tyrosine kinases (RTKs) and cytoplasmic tyrosine kinases (Fer, Fyn, Yes, and Src), which leads to dissociation of the cadherin-catenin complex. Integrity of this complex is positively regulated by beta -catenin phosphorylation by casein kinase II, and dephosphorylation by protein tyrosine phosphatases. Changes in the phosphorylation state of beta-catenin affect cell-cell adhesion, cell migration and the level of signaling beta-catenin. Wnt signaling acts as a positive regulator of beta-catenin by inhibiting beta-catenin degradation, which stabilizes beta-catenin, and causes its accumulation. Cadherin may acts as a negative regulator of signaling beta-catenin as it binds beta-catenin at the cell surface and thereby sequesters it from the nucleus. Nectins also function as CAMs at AJs, but are more highly concentrated at AJs than E-cadherin. Nectins transduce signals through Cdc42 and Rac, which reorganize the actin cytoskeleton, regulate the formation of AJs, and strengthen cell-cell adhesion.

## Interactions and regulation (reference wiring, genes placed by orthology)
  NECTIN1 group (NECTIN1, NECTIN2, NECTIN3, NECTIN4) binds NECTIN1 group.
  NECTIN1 group activates PARD3.
  NECTIN1 group acts indirectly on SRC.
  SRC activates FARP2 by phosphorylation.
  SRC acts indirectly on RAC1/RAC2/RAC3.
  FARP2 activates CDC42.
  CDC42 activates HMGA2/WASL, WAS and IQGAP1.
  CDC42 acts indirectly on RAC1/RAC2/RAC3.
  HMGA2/WASL activates ACTB/ACTG1.
  ACTB/ACTG1 binds ACTN4/ACTN1, VCL, TJP1 and CTNNA2/CTNNA1/CTNNA3.
  ACTN4/ACTN1 binds LMO7 and SSX2IP.
  LMO7 binds AFDN.
  AFDN binds NECTIN1 group.
  AFDN activates ACTB/ACTG1.
  SSX2IP binds AFDN.
  CTNNA2/CTNNA1/CTNNA3 binds ACTN4/ACTN1, VCL and CTNNB1.
  VCL binds SORBS1.
  SORBS1 binds AFDN.
  WAS activates ACTB/ACTG1.
  IQGAP1 activates ACTB/ACTG1.
  RAC1/RAC2/RAC3 activates IQGAP1 and the complex of WASF2/WASF1/WASF3 + BAIAP2.
  The complex of WASF2/WASF1/WASF3 + BAIAP2 activates ACTB/ACTG1.
  CTNND1 activates RAC1 group (RAC1, CDC42, RAC2, RAC3).
  RAC1 group inhibits IQGAP1.
  ACP1 activates CTNNB1 by dephosphorylation.
  PTPRM activates CTNNB1 and CTNND1 by dephosphorylation.
  CDH1 binds CDH1 and CTNNB1.
  CSNK2A1/CSNK2A2/CSNK2B activates CTNNB1 by phosphorylation.
  RHOA activates ACTB/ACTG1.
  PTPRB activates CTNNB1 by dephosphorylation.
  PTPRF activates CTNNB1 by dephosphorylation.
  PTPN1 activates CTNNB1 by dephosphorylation.
  PTPN6 activates CTNND1 by dephosphorylation.
  PTPRJ activates CTNND1 by dephosphorylation.
  CTNND1 inhibits RHOA.
  TCF7 group (TCF7, TCF7L1, TCF7L2, LEF1) binds CTNNB1.
  IGF1R inhibits CTNNB1 by phosphorylation.
  CTNNB1 activates CTNNB1.
  CDH1 dissociates from CDH1 and CTNNB1.
  IQGAP1 inhibits CTNNB1.
  SRC inhibits CTNNB1 by phosphorylation.
  YES1 inhibits CTNND1 by phosphorylation.
  YES1 activates FYN and 102469392 [FER] by phosphorylation.
  102469392 [FER] inhibits CTNNB1 and CTNND1 by phosphorylation.
  FYN inhibits CTNNB1 and CTNND1 by phosphorylation.
  CTNNA2/CTNNA1/CTNNA3 dissociates from CTNNB1 and ACTB/ACTG1.
  CTNNA2/CTNNA1/CTNNA3 binds TJP1 and AFDN.
  ACTB/ACTG1 binds AFDN.
  CDH5 binds CDH5.
  CDH5 binds CTNNB1.
  CTNNB1 binds CCM2.
  CCM2 binds PDCD10 and SMURF1/SMURF2.
  SMURF1/SMURF2 inhibits RHOA by ubiquitination.
  RHOA activates ROCK1/ROCK2.
  ROCK1/ROCK2 activates MYL2 group (MYL2, MYL5, MYL7, MYL9, MYL10, MYL11, 102470799 [MYL12], 102471526 [MYL12]) by phosphorylation.
  MET inhibits CTNND1 and CTNNB1 by phosphorylation.
  EGFR/ERBB2 inhibits CTNND1 and CTNNB1 by phosphorylation.
  EGFR/ERBB2 acts indirectly on MAPK3/MAPK1.
  MAPK3/MAPK1 acts indirectly on SNAI2.
  FGFR1 acts indirectly on SNAI1.
  TGFBR2/TGFBR1 acts indirectly on SNAI1 and the complex of SMAD4 + SMAD3.
  HEG1 binds KRIT1.
  KRIT1 binds CCM2 and RAP1A/RAP1B.
  RAP1A/RAP1B binds the complex of RASIP1 + RADIL.
  ARHGAP29 binds RASIP1.
  ARHGAP29 inhibits RHOA.
  RASIP1 binds the complex of RASIP1 + RADIL.
  MAP3K7 activates NLK by phosphorylation.

## Genes
  EP300 (102468175): E1A binding protein p300 [K04498; EC 2.3.1.48]
  NLK (102468920): nemo like kinase [K04468; EC 2.7.11.24]
  BAIAP2 (102469092): BAI1 associated protein 2 [K05627]
  WAS (102469132): Wiskott-Aldrich syndrome [K05747]
  INSR (102469167): insulin receptor [K04527; EC 2.7.10.1]
  102469392: tyrosine-protein kinase Fer [K08889; EC 2.7.10.2]
  YES1 (102470156): YES proto-oncogene 1, Src family tyrosine kinase [K05705; EC 2.7.10.2]
  CSNK2B (102470309): casein kinase 2 beta [K03115]
  VCL (102470450): vinculin [K05700]
  102470799: myosin regulatory light polypeptide 9 [K12757]
  CTNNA2 (102471441): catenin alpha 2 [K05691]
  102471526: myosin regulatory light chain 12B [K12757]
  MYL11 (102471535): myosin light chain, phosphorylatable, fast skeletal muscle [K12758]
  IQGAP1 (102471568): IQ motif containing GTPase activating protein 1 [K16848]
  RAP1B (102472381): RAP1B, member of RAS oncogene family [K07836]
  CSNK2A1 (102472736): casein kinase 2 alpha 1 [K03097; EC 2.7.11.1]
  CTNNB1 (102472740): catenin beta 1 [K02105]
  TCF7L2 (102472810): transcription factor 7 like 2 [K04491]
  SMAD3 (102473158): SMAD family member 3 [K23605]
  MYL10 (102473176): myosin light chain 10 [K12756]
  IGF1R (102473496): insulin like growth factor 1 receptor [K05087; EC 2.7.10.1]
  PTPRB (102473506): protein tyrosine phosphatase, receptor type B [K05694; EC 3.1.3.48]
  LEF1 (102474621): lymphoid enhancer binding factor 1 [K04492]
  RADIL (102475025): Rap associating with DIL domain [K26418]
  RAP1A (102475072): RAP1A, member of RAS oncogene family [K04353]
  LMO7 (102475425): LIM domain 7 [K06084]
  WASF3 (102475767): WAS protein family member 3 [K06083]
  TGFBR1 (102476700): transforming growth factor beta receptor 1 [K04674; EC 2.7.11.30]
  NECTIN3 (102477179): nectin cell adhesion molecule 3 [K06592]
  MAP3K7 (102477331): mitogen-activated protein kinase kinase kinase 7 [K04427; EC 2.7.11.25]
  HMGA2 (102477533): high mobility group AT-hook 2 [K23612]
  AFDN (102477954): afadin, adherens junction formation factor [K05702]
  RAC1 (102479102): ras-related C3 botulinum toxin substrate 1 (rho family, small GTP binding protein Rac1) [K04392]
  ACTB (102479926): actin beta [K05692]
  ROCK1 (102481136): Rho associated coiled-coil containing protein kinase 1 [K04514; EC 2.7.11.39]
  TCF7L1 (102481394): transcription factor 7 like 1 [K04490]
  WASL (102482798): Wiskott-Aldrich syndrome like [K23612]
  MAPK3 (102483057): mitogen-activated protein kinase 3 [K04371; EC 2.7.11.24]
  MYL9 (102483320): myosin light chain 9 [K12755]
  PTPRF (102483671): protein tyrosine phosphatase, receptor type F [K05695; EC 3.1.3.48]
  FGFR1 (102484087): fibroblast growth factor receptor 1 [K04362; EC 2.7.10.1]
  PTPN1 (102484232): protein tyrosine phosphatase, non-receptor type 1 [K05696; EC 3.1.3.48]
  TCF7 (102484318): transcription factor 7 (T-cell specific, HMG-box) [K02620]
  CREBBP (102484800): CREB binding protein [K04498; EC 2.3.1.48]
  EGFR (102485304): epidermal growth factor receptor [K04361; EC 2.7.10.1]
  SNAI1 (102485373): snail family transcriptional repressor 1 [K05707]
  MET (102485847): MET proto-oncogene, receptor tyrosine kinase [K05099; EC 2.7.10.1]
  TGFBR2 (102486518): transforming growth factor beta receptor 2 [K04388; EC 2.7.11.30]
  PTPRJ (102486787): protein tyrosine phosphatase, receptor type J [K05698; EC 3.1.3.48]
  RHOA (102487039): ras homolog family member A [K04513]
  ERBB2 (102487164): erb-b2 receptor tyrosine kinase 2 [K05083; EC 2.7.10.1]
  CSNK2A2 (102488078): casein kinase 2 alpha 2 [K03097; EC 2.7.11.1]
  HEG1 (102488131): heart development protein with EGF like domains 1 [K24472]
  PTPN6 (102488290): protein tyrosine phosphatase, non-receptor type 6 [K05697; EC 3.1.3.48]
  CDC42 (102488344): cell division cycle 42 [K04393]
  NECTIN2 (102488465): nectin cell adhesion molecule 2 [K06531]
  WASF1 (102489813): WAS protein family member 1 [K05753]
  CDH5 (102490219): cadherin 5 [K06533]
  ROCK2 (102490242): Rho associated coiled-coil containing protein kinase 2 [K17388; EC 2.7.11.39]
  ARHGAP29 (102490876): Rho GTPase activating protein 29 [K20644]
  SMURF1 (102490878): SMAD specific E3 ubiquitin protein ligase 1 [K04678; EC 2.3.2.26]
  SMURF2 (102491127): SMAD specific E3 ubiquitin protein ligase 2 [K04678; EC 2.3.2.26]
  MYL7 (102491716): myosin light chain 7 [K12754]
  SRC (102491807): SRC proto-oncogene, non-receptor tyrosine kinase [K05704; EC 2.7.10.2]
  KRIT1 (102493277): KRIT1, ankyrin repeat containing [K17705]
  PARD3 (102493456): par-3 family cell polarity regulator [K04237]
  PDCD10 (102493524): programmed cell death 10 [K18269]
  ACTN4 (102493901): actinin alpha 4 [K05699]
  SMAD4 (102494008): SMAD family member 4 [K04501]
  CTNND1 (102494023): catenin delta 1 [K05690]
  ACTN1 (102494430): actinin alpha 1 [K05699]
  RAC3 (102494727): ras-related C3 botulinum toxin substrate 3 (rho family, small GTP binding protein Rac3) [K07861]
  MYL5 (102494842): myosin light chain 5 [K12753]
  RAC2 (102495436): ras-related C3 botulinum toxin substrate 2 (rho family, small GTP binding protein Rac2) [K07860]
  RASIP1 (102496055): Ras interacting protein 1 [K26417]
  SSX2IP (102496390): SSX family member 2 interacting protein [K06085]
  FARP2 (102496391): FERM, ARH/RhoGEF and pleckstrin domain protein 2 [K06082]
  MAPK1 (102496453): mitogen-activated protein kinase 1 [K04371; EC 2.7.11.24]
  NECTIN4 (102496511): nectin cell adhesion molecule 4 [K06593]
  ACTG1 (102498431): actin gamma 1 [K05692]
  FYN (102498676): FYN proto-oncogene, Src family tyrosine kinase [K05703; EC 2.7.10.2]
  SORBS1 (102499154): sorbin and SH3 domain containing 1 [K06086]
  CDH1 (102499381): cadherin 1 [K05689]
  ACP1 (102499476): acid phosphatase 1, soluble [K14394; EC 3.1.3.2, 3.1.3.48]
  PTPRM (102499572): protein tyrosine phosphatase, receptor type M [K05693; EC 3.1.3.48]
  CCM2 (102500165): CCM2 scaffolding protein [K26416]
  NECTIN1 (102500713): nectin-1 [K06081]
  CTNNA1 (102501978): catenin alpha 1 [K05691]
  WASF2 (102501983): WAS protein family member 2 [K05748]
  TJP1 (102502102): tight junction protein 1 [K05701]
  SNAI2 (102502230): snail family transcriptional repressor 2 [K05706]
  MYL2 (102502505): myosin light chain 2 [K10351]
  CTNNA3 (106734907): catenin alpha 3 [K05691]

## Related pathways
  MAPK signaling pathway; Cytokine-cytokine receptor interaction; Wnt signaling pathway; TGF-beta signaling pathway; Tight junction; Regulation of actin cytoskeleton
